Organism: Raphanus raphanistrum
Source: PlantRegMap
Method: promoter scan with the factor's binding motif, no further support

Genes with the motif in their promoter (381):
RrC20325_p1, RrC575_p1, RrC417_p6, RrC3531_p3, RrC6213_p2, RrC13941_p2, RrC2897_p2, RrC5253_p1, RrC1854_p2, RrC2100_p2, RrC5352_p1, RrC14668_p1, RrC421_p4, RrC14934_p1, RrC15363_p1, RrC1888_p2, RrC9685_p1, RrC11517_p2, RrC3247_p4, RrC3475_p4, RrC3105_p3, RrC1479_p4, RrC11581_p1, RrC8681_p3, RrC1310_p3,
RrC25544_p1, RrC23764_p1, RrC4237_p1, RrC35682_p1, RrC9890_p1, RrC33474_p1, RrC1249_p2, RrC3490_p3, RrC3608_p2, RrC533_p5, RrC106_p4, RrC17751_p1, RrC1817_p2, RrC2267_p3, RrC13846_p1, RrC5540_p4, RrC2709_p1, RrC52_p5, RrC136_p2, RrC695_p4, RrC13701_p1, RrC906_p8, RrC6197_p1, RrC1_p9, RrC72_p10,
RrC2681_p3, RrC8234_p2, RrC4762_p1, RrC2773_p1, RrC11700_p3, RrC17987_p1, RrC486_p1, RrC7424_p1, RrC3673_p2, RrC2936_p4, RrC527_p3, RrC19318_p1, RrC1057_p4, RrC115_p11, RrC15269_p1, RrC32754_p1, RrC10_p8, RrC1822_p7, RrC9431_p1, RrC29869_p1, RrC2775_p1, RrC86_p11, RrC19339_p1, RrC7474_p1, RrC2768_p3,
RrC3255_p3, RrC1732_p2, RrC2725_p2, RrC2493_p1, RrC9010_p1, RrC21479_p1, RrC11043_p1, RrC5153_p2, RrC18331_p1, RrC2515_p1, RrC179_p3, RrC907_p1, RrC9824_p1, RrC1319_p7, RrC14606_p1, RrC9030_p1, RrC1649_p4, RrC1337_p6, RrC6091_p2, RrC24065_p1, RrC734_p2, RrC1398_p3, RrC12096_p1, RrC3470_p1, RrC6197_p2,
RrC1698_p3, RrC3903_p2, RrC3933_p2, RrC3213_p5, RrC23365_p1, RrC5915_p1, RrC26798_p1, RrC2773_p3, RrC7084_p3, RrC2420_p1, RrC1034_p2, RrC6818_p1, RrC1601_p2, RrC14634_p1, RrC9502_p1, RrC19994_p1, RrC3770_p5, RrC5073_p1, RrC5065_p2, RrC14942_p1, RrC237_p4, RrC2780_p4, RrC7419_p1, RrC9316_p2, RrC11437_p1,
RrC2354_p4, RrC15818_p1, RrC8117_p1, RrC2669_p1, RrC3176_p1, RrC342_p2, RrC1712_p2, RrC3935_p1, RrC8110_p1, RrC3143_p1, RrC31_p10, RrC28_p13, RrC4763_p5, RrC564_p5, RrC16032_p1, RrC2059_p1, RrC28114_p2, RrC2363_p3, RrC2788_p5, RrC146_p7, RrC2892_p1, RrC6785_p1, RrC6568_p1, RrC9643_p1, RrC8785_p2,
RrC27157_p1, RrC2320_p1, RrC12466_p3, RrC18035_p1, RrC959_p4, RrC7127_p1, RrC58_p1, RrC9701_p3, RrC2721_p1, RrC29708_p1, RrC28057_p1, RrC1161_p6, RrC351_p7, RrC2481_p2, RrC10518_p1, RrC335_p10, RrC2579_p4, RrC20345_p1, RrC13544_p1, RrC2101_p1, RrC8359_p1, RrC2599_p2, RrC36228_p1, RrC3685_p1, RrC1566_p1,
RrC2426_p2, RrC3998_p1, RrC18621_p1, RrC9906_p2, RrC1814_p2, RrC16653_p1, RrC16967_p1, RrC3866_p3, RrC1812_p3, RrC1677_p5, RrC16323_p1, RrC98_p6, RrC8554_p2, RrC1013_p5, RrC1026_p1, RrC4614_p1, RrC8016_p1, RrC98_p7, RrC1267_p4, RrC8652_p4, RrC576_p5, RrC10253_p2, RrC19389_p2, RrC4905_p2, RrC71_p1,
RrC3707_p1, RrC3353_p2, RrC4958_p3, RrC21759_p1, RrC383_p6, RrC9252_p1, RrC2424_p3, RrC11743_p1, RrC10253_p1, RrC6274_p1, RrC25544_p2, RrC19563_p1, RrC10141_p1, RrC18324_p1, RrC481_p2, RrC7638_p1, RrC7311_p2, RrC3574_p4, RrC6447_p1, RrC1714_p1, RrC8132_p1, RrC3364_p1, RrC1161_p3, RrC1326_p2, RrC11353_p1,
RrC2216_p1, RrC7935_p1, RrC829_p4, RrC9_p6, RrC17805_p1, RrC1915_p3, RrC4_p17, RrC10094_p2, RrC5580_p4, RrC2146_p2, RrC26077_p1, RrC4964_p1, RrC1679_p4, RrC19620_p1, RrC8738_p2, RrC16357_p1, RrC4287_p2, RrC1553_p3, RrC14167_p3, RrC6422_p1, RrC8368_p1, RrC6369_p2, RrC337_p6, RrC5620_p2, RrC14281_p1,
RrC418_p10, RrC7631_p1, RrC397_p6, RrC8249_p4, RrC3415_p4, RrC10473_p2, RrC2470_p1, RrC8484_p1, RrC102_p16, RrC2629_p4, RrC1677_p4, RrC1822_p6, RrC2745_p2, RrC46056_p1, RrC12814_p1, RrC2388_p4, RrC1523_p1, RrC2646_p2, RrC6099_p1, RrC219_p2, RrC822_p3, RrC2867_p2, RrC14_p7, RrC18915_p1, RrC2432_p4,
RrC4002_p1, RrC302_p10, RrC5369_p2, RrC3597_p4, RrC3854_p1, RrC19156_p1, RrC8683_p1, RrC15657_p1, RrC959_p5, RrC502_p2, RrC4389_p1, RrC593_p3, RrC11221_p1, RrC6741_p1, RrC24981_p1, RrC62_p1, RrC5027_p1, RrC3443_p3, RrC16375_p2, RrC2555_p2, RrC1012_p2, RrC1949_p3, RrC1956_p3, RrC3206_p2, RrC3213_p6,
RrC4860_p1, RrC151_p7, RrC68_p12, RrC14579_p2, RrC21754_p1, RrC11517_p1, RrC14_p8, RrC275_p9, RrC19386_p1, RrC7439_p3, RrC11162_p1, RrC5103_p2, RrC15975_p1, RrC1580_p2, RrC2491_p1, RrC3285_p5, RrC17740_p1, RrC19_p10, RrC8649_p1, RrC3653_p3, RrC2132_p2, RrC7113_p4, RrC2909_p5, RrC5046_p2, RrC1067_p5,
RrC3874_p1, RrC5440_p1, RrC801_p4, RrC1493_p1, RrC12308_p1, RrC686_p10, RrC4036_p1, RrC27365_p1, RrC2773_p4, RrC12532_p2, RrC275_p6, RrC1622_p2, RrC5_p6, RrC14139_p1, RrC2218_p1, RrC4556_p2, RrC336_p3, RrC15626_p2, RrC5226_p1, RrC65_p4, RrC3859_p2, RrC1094_p7, RrC840_p1, RrC1175_p2, RrC494_p6,
RrC25728_p1, RrC786_p2, RrC8779_p2, RrC1838_p3, RrC3845_p1, RrC104_p2, RrC7061_p1, RrC21930_p1, RrC18822_p1, RrC1874_p1, RrC20069_p1, RrC312_p3, RrC4229_p2, RrC2074_p2, RrC1521_p7, RrC2896_p1, RrC1281_p6, RrC8242_p1, RrC2557_p2, RrC6934_p1, RrC1789_p4, RrC481_p3, RrC2709_p2, RrC11221_p2, RrC15965_p1,
RrC116_p3, RrC17_p6, RrC494_p5, RrC805_p5, RrC8406_p1, RrC2301_p1

Regulon: RrC1865_p4 targets
